Pathway: Cytokine-cytokine receptor interaction - Triplophysa rosa
KEGG pathway tros04060
Organism: Triplophysa rosa (Eukaryotes > Animals > Fishes > Cypriniformes)
Projected from a reference pathway through KEGG orthologs, so not all of it need apply to this organism.
Class: Environmental Information Processing > Signaling molecules and interaction

Cytokines are soluble extracellular proteins or glycoproteins that are crucial intercellular regulators and mobilizers of cells engaged in innate as well as adaptive inflammatory host defenses, cell growth, differentiation, cell death, angiogenesis, and development and repair processes aimed at the restoration of homeostasis. Cytokines are released by various cells in the body, usually in response to an activating stimulus, and they induce responses through binding to specific receptors on the cell surface of target cells. Cytokines can be grouped by structure into different families and their receptors can likewise be grouped.

Interactions and regulation (reference wiring, genes placed by orthology):
Key: -> activation, -| inhibition, => induced expression, =| repressed expression, --- binding, -+- dissociation, ..> indirect effect, -/- lost interaction, ... state change.
il6 -> the complex of il6st + il6r
ifnphi1/ifnphi3 -> crfb2
tnfa -> tnfrsf1a; tnfrsf1b
ccl25a/ccl25b -> ccr9b/ccr9a; ackr4b/ackr4a
ccl19b -> ackr4b/ackr4a; ccr7
cxcl8a group (cxcl8a, cxcl19, 130560077 [IL8], 130560091 [IL8]) -> cxcr1/cxcr2
il4 -> the complex of 130561570 [IL4R] + il2rga/il2rgb
il11a -> the complex of il11ra + il6st
zmp:0000001127/il12a/il12ba -> the complex of il12rb2 + il12rb1
ifng1 -> ifngr1/ifngr1l
tnfb/130564920 [LTA] -> tnfrsf1a; tnfrsf1b
tnfsf14b/tnfsf14a -> 130557681 [TNFRSF6B]
faslg -> 130557681 [TNFRSF6B]; fas
tgfb1a/tgfb1b is linked to the complex of tgfbr1b/tgfbr1a + tgfbr2l/tgfbr2b (relation type not given)
tgfb2/tgfb5 is linked to the complex of tgfbr1b/tgfbr1a + tgfbr2l/tgfbr2b (relation type not given)
tgfb3 is linked to the complex of tgfbr1b/tgfbr1a + tgfbr2l/tgfbr2b and tgfbr2l/tgfbr2b (relation type not given)
130554867 [GDF15] is linked to tgfbr2l/tgfbr2b (relation type not given)
admp group (admp, bmp2a, bmp16, bmp2b) -> the complex of bmpr1aa/bmpr1ab + acvr2aa/acvr2ab; the complex of bmpr1aa/bmpr1ab + acvr2ba/130554792 [ACVR2B]; the complex of bmpr1aa/bmpr1ab + bmpr2b/bmpr2a; the complex of acvr2aa/acvr2ab + bmpr1ba group (bmpr1ba, 130551147 [BMPR1B], 130551148 [BMPR1B], 130551151 [BMPR1B], 130561164 [BMPR1B]); the complex of bmpr1ba group + acvr2ba/130554792 [ACVR2B]; the complex of bmpr2b/bmpr2a + bmpr1ba group
bmp4 -> the complex of bmpr1aa/bmpr1ab + acvr2aa/acvr2ab; the complex of bmpr1aa/bmpr1ab + acvr2ba/130554792 [ACVR2B]; the complex of bmpr1aa/bmpr1ab + bmpr2b/bmpr2a; the complex of acvr2aa/acvr2ab + bmpr1ba group; the complex of bmpr1ba group + acvr2ba/130554792 [ACVR2B]; the complex of bmpr2b/bmpr2a + bmpr1ba group
gdf5 -> the complex of bmpr1aa/bmpr1ab + acvr2aa/acvr2ab; the complex of bmpr1aa/bmpr1ab + acvr2ba/130554792 [ACVR2B]; the complex of bmpr1aa/bmpr1ab + bmpr2b/bmpr2a; the complex of acvr2aa/acvr2ab + bmpr1ba group; the complex of bmpr1ba group + acvr2ba/130554792 [ACVR2B]; the complex of bmpr2b/bmpr2a + bmpr1ba group
gdf6a/gdf6b -> the complex of bmpr1aa/bmpr1ab + acvr2aa/acvr2ab; the complex of bmpr1aa/bmpr1ab + acvr2ba/130554792 [ACVR2B]; the complex of bmpr1aa/bmpr1ab + bmpr2b/bmpr2a; the complex of acvr2aa/acvr2ab + bmpr1ba group; the complex of bmpr1ba group + acvr2ba/130554792 [ACVR2B]; the complex of bmpr2b/bmpr2a + bmpr1ba group
cxcl-c13b -> cxcr3.2 group (cxcr3.2, cxcr3.3, cxcr3.1, 130558479 [CXCR3])
130568578 [CXCL11]/130568589 [CXCL11]/130568608 [CXCL11] -> cxcr3.2 group
il21/130563732 [IL21] -> the complex of il21r.1 + il2rga/il2rgb
ebi3/130571327 [IL27] -> il6st
il1b -> the complex of 130564586 [IL1RAP] + il1rl2/zmp:0000000936
tnfsf10 -> hdr
gdf2 is linked to acvr2aa/acvr2ab and bmpr2b/bmpr2a (relation type not given)
bmp10/130545742 [BMP10] is linked to acvr2aa/acvr2ab and bmpr2b/bmpr2a (relation type not given)
inha is linked to acvr2aa/acvr2ab and acvr2ba/130554792 [ACVR2B] (relation type not given)
bmp3 is linked to acvr2ba/130554792 [ACVR2B] (relation type not given)
gdf7 -> the complex of bmpr1aa/bmpr1ab + acvr2aa/acvr2ab; the complex of bmpr1aa/bmpr1ab + acvr2ba/130554792 [ACVR2B]; the complex of bmpr1aa/bmpr1ab + bmpr2b/bmpr2a; the complex of acvr2aa/acvr2ab + bmpr1ba group; the complex of bmpr1ba group + acvr2ba/130554792 [ACVR2B]; the complex of bmpr2b/bmpr2a + bmpr1ba group
bmp15 -> the complex of bmpr2b/bmpr2a + bmpr1ba group
130571915 [CXCL13] -> cxcr3.2 group; 130562766 [CXCR5]
cxcl12b/cxcl12a -> cxcr4b/cxcr4a; ackr3a/ackr3b
clcf1 -> the complex of cntfr + lifra/lifrb + il6st
m17 -> the complex of cntfr + lifra/lifrb + il6st
eda -> edar
eda -> eda2r
ngfa/ngfb -> nradd/ngfra/ngfrb
gdf10a/ifngr1l is linked to the complex of acvr1bb/acvr1ba + acvr2aa/acvr2ab (relation type not given)
il4 -> 130561570 [IL4R]; the complex of 130561570 [IL4R] + il13ra2
tnfsf12 -> si:rp71-1c10.7
inhbaa/inhbab is linked to the complex of acvr1bb/acvr1ba + acvr2aa/acvr2ab and the complex of acvr1bb/acvr1ba + acvr2ba/130554792 [ACVR2B] (relation type not given)
inhbb/130557144 [INHBB]/130571735 [INHBB] is linked to the complex of acvr1bb/acvr1ba + acvr2aa/acvr2ab, the complex of acvr1bb/acvr1ba + acvr2ba/130554792 [ACVR2B], the complex of 130555912 [ACVR1C] + acvr2aa/acvr2ab and the complex of 130555912 [ACVR1C] + acvr2ba/130554792 [ACVR2B] (relation type not given)
gdf3 is linked to the complex of acvr1bb/acvr1ba + acvr2aa/acvr2ab, the complex of acvr1bb/acvr1ba + acvr2ba/130554792 [ACVR2B], the complex of 130555912 [ACVR1C] + acvr2aa/acvr2ab and the complex of 130555912 [ACVR1C] + acvr2ba/130554792 [ACVR2B] (relation type not given)
ndr2/ndr1 is linked to the complex of acvr1bb/acvr1ba + acvr2aa/acvr2ab, the complex of acvr1bb/acvr1ba + acvr2ba/130554792 [ACVR2B], the complex of 130555912 [ACVR1C] + acvr2aa/acvr2ab and the complex of 130555912 [ACVR1C] + acvr2ba/130554792 [ACVR2B] (relation type not given)
mstna/mstnb -> the complex of tgfbr1b/tgfbr1a + acvr2ba/130554792 [ACVR2B]; the complex of acvr1bb/acvr1ba + acvr2ba/130554792 [ACVR2B]
bmp5 -> the complex of acvr2aa/acvr2ab + acvr1l/130555957 [ACVR1]; the complex of acvr1l/130555957 [ACVR1] + acvr2ba/130554792 [ACVR2B]; the complex of bmpr2b/bmpr2a + acvr1l/130555957 [ACVR1]; the complex of bmpr1aa/bmpr1ab + acvr2aa/acvr2ab; the complex of bmpr1aa/bmpr1ab + acvr2ba/130554792 [ACVR2B]; the complex of bmpr1aa/bmpr1ab + bmpr2b/bmpr2a; the complex of bmpr1ba group + acvr2aa/acvr2ab; the complex of bmpr1ba group + acvr2ba/130554792 [ACVR2B]; the complex of bmpr2b/bmpr2a + bmpr1ba group
bmp6 -> the complex of acvr2aa/acvr2ab + acvr1l/130555957 [ACVR1]; the complex of acvr1l/130555957 [ACVR1] + acvr2ba/130554792 [ACVR2B]; the complex of bmpr2b/bmpr2a + acvr1l/130555957 [ACVR1]; the complex of bmpr1aa/bmpr1ab + acvr2aa/acvr2ab; the complex of bmpr1aa/bmpr1ab + acvr2ba/130554792 [ACVR2B]; the complex of bmpr1aa/bmpr1ab + bmpr2b/bmpr2a; the complex of bmpr1ba group + acvr2aa/acvr2ab; the complex of bmpr1ba group + acvr2ba/130554792 [ACVR2B]; the complex of bmpr2b/bmpr2a + bmpr1ba group
bmp7a/bmp7b -> the complex of acvr2aa/acvr2ab + acvr1l/130555957 [ACVR1]; the complex of acvr1l/130555957 [ACVR1] + acvr2ba/130554792 [ACVR2B]; the complex of bmpr2b/bmpr2a + acvr1l/130555957 [ACVR1]; the complex of bmpr1aa/bmpr1ab + acvr2aa/acvr2ab; the complex of bmpr1aa/bmpr1ab + acvr2ba/130554792 [ACVR2B]; the complex of bmpr1aa/bmpr1ab + bmpr2b/bmpr2a; the complex of bmpr1ba group + acvr2aa/acvr2ab; the complex of bmpr1ba group + acvr2ba/130554792 [ACVR2B]; the complex of bmpr2b/bmpr2a + bmpr1ba group
bmp8a -> the complex of acvr2aa/acvr2ab + acvr1l/130555957 [ACVR1]; the complex of acvr1l/130555957 [ACVR1] + acvr2ba/130554792 [ACVR2B]; the complex of bmpr2b/bmpr2a + acvr1l/130555957 [ACVR1]; the complex of bmpr1aa/bmpr1ab + acvr2aa/acvr2ab; the complex of bmpr1aa/bmpr1ab + acvr2ba/130554792 [ACVR2B]; the complex of bmpr1aa/bmpr1ab + bmpr2b/bmpr2a; the complex of bmpr1ba group + acvr2aa/acvr2ab; the complex of bmpr1ba group + acvr2ba/130554792 [ACVR2B]; the complex of bmpr2b/bmpr2a + bmpr1ba group
il10 -> il10rb/crfb4
il17a/f1/il17a/f3 -> the complex of il17ra1a + il17rc
130563516 [IL17B] -> 130568356 [IL17RB]
il17c -> il17re
cd40lg -> cd40
gdf9 is linked to the complex of acvr1bb/acvr1ba + bmpr2b/bmpr2a (relation type not given)
ccl20b/ccl20l/ccl20a.3 -> ccr6a/130560488 [CCR6]/130560534 [CCR6]
epob/epoa -> epor
gh1/smtla -> 130553472 [GHR]/130568119 [GHR]/130568324 [GHR]
prl2 -> prlra
thpo -> mpl
il20 -> the complex of il20ra + il20rb; il20rb
il22 -> il10rb/crfb4
il16 -> cd4-1
tnfsf13 -> 130556372 [TNFRSF17]/130569328 [TNFRSF17]
tnfsf13b -> 130556372 [TNFRSF17]/130569328 [TNFRSF17]
amh is linked to acvr1l/130555957 [ACVR1] and bmpr1aa/bmpr1ab (relation type not given)
lepb/lepa -> lepr
il34 -> csf1ra
csf1a -> csf1ra

Genes:
cd40 (130545019): tumor necrosis factor receptor superfamily member 5 isoform X1 [K03160]
tnfrsf9a (130545199): LOW QUALITY PROTEIN: tumor necrosis factor receptor superfamily member 9a [K05146]
130545223: chemokine XC receptor 1-like [K04193]
ngfa (130545500): neurotrophin-7 [K02582]
130545548: chemokine XC receptor 1-like [K04193]
130545549: chemokine XC receptor 1-like [K04193]
il2rga (130545695): interleukin 2 receptor, gamma a [K05070]
il1b (130545717): interleukin-1 beta [K04519]
130545742: bone morphogenetic protein 10 [K22670]
cntfr (130545784): ciliary neurotrophic factor receptor subunit alpha [K05059]
il6st (130545905): interleukin-6 receptor subunit beta [K05060]
il11ra (130546069): interleukin-11 receptor subunit alpha [K05056]
il13ra2 (130546176): interleukin-13 receptor subunit alpha-2 [K05077]
epob (130546324): erythropoietin b isoform X1 [K05437]
ccl19b (130546366): C-C motif chemokine 19b [K05512]
ccl27b (130546412): C-C motif chemokine 27b [K05513]
bmp6 (130546850): bone morphogenetic protein 6 [K16620]
ackr4b (130546904): atypical chemokine receptor 4b isoform X1 [K04186]
ccl20b (130546913): C-C motif chemokine 20b [K14625]
ccr9b (130546999): C-C chemokine receptor type 9 [K04184]
inhbaa (130547011): inhibin subunit beta Aa [K04667]
acvr2ba (130547097): activin receptor type-2B [K13596; EC 2.7.11.30]
tnfsf10 (130547155): tumor necrosis factor ligand superfamily member 10 [K04721]
bmpr1ba (130547187): bone morphogenetic protein receptor type-1B [K13578; EC 2.7.11.30]
tgfbr1b (130547276): TGF-beta receptor type-1b [K04674; EC 2.7.11.30]
tnfrsf11a (130547436): tumor necrosis factor receptor superfamily member 11A isoform X1 [K05147]
il17ra1a (130547694): interleukin 17 receptor A1a [K05164]
ifng1 (130547821): interferon gamma 1 [K04687]
il22 (130547822): interleukin-22 [K05445]
eda2r (130547969): tumor necrosis factor receptor superfamily member 27 [K05163]
prl2 (130548125): prolactin 2 [K05439]
lepb (130548161): leptin b [K05424]
130548312: C-C motif chemokine 22 [K21095]
130548318: C-C motif chemokine 22 [K21095]
mstna (130549109): myostatin a isoform X1 [K05497]
cxcl12b (130549193): chemokine (C-X-C motif) ligand 12b (stromal cell-derived factor 1) [K10031]
amh (130549254): muellerian-inhibiting factor [K04665]
csf1ra (130549418): macrophage colony-stimulating factor 1 receptor [K05090; EC 2.7.10.1]
130549483: C-C motif chemokine 22 [K21095]
tgfb2 (130549987): transforming growth factor beta-2 proprotein [K13376]
lifra (130550825): LIF receptor subunit alpha a [K05058]
eda (130550889): ectodysplasin-A isoform X1 [K05480]
130551147: bone morphogenetic protein receptor type-1B-like [K13578; EC 2.7.11.30]
130551148: bone morphogenetic protein receptor type-1B [K13578; EC 2.7.11.30]
130551151: bone morphogenetic protein receptor type-1B-like [K13578; EC 2.7.11.30]
rell2 (130551212): RELT-like protein 2 [K26541]
130552177: C-C motif chemokine 22 [K21095]
tnfsf14b (130552931): tumor necrosis factor ligand superfamily member 6 isoform X1 [K05477]
ifngr1 (130553461): interferon gamma receptor 1 [K05132]
130553472: growth hormone receptor-like [K05080]
cxcl8a (130553589): permeability factor 2 [K10030]
ackr4a (130553912): atypical chemokine receptor 4 isoform X1 [K04186]
acvr1l (130553919): activin receptor type-1 [K04675; EC 2.7.11.30]
thpo (130553925): thrombopoietin isoform X1 [K06854]
inhbab (130553936): inhibin subunit beta Ab [K04667]
tgfbr1a (130554437): TGF-beta receptor type-1a isoform X1 [K04674; EC 2.7.11.30]
ccl20l (130554503): C-C motif chemokine 20 [K14625]
tnfsf12 (130554557): tumor necrosis factor ligand superfamily member 12 [K05474]
il20rb (130554600): cytokine receptor family member B16 isoform X1 [K05137]
ccr9a (130554686): C-C chemokine receptor type 9a [K04184]
130554764: chemokine XC receptor 1-like isoform X1 [K04193]
xcr1b.1 (130554766): chemokine XC receptor 1 [K04193]
130554792: activin receptor type-2B [K13596; EC 2.7.11.30]
admp (130554812): anti-dorsalizing morphogenic protein [K21283]
ccl25a (130554815): LOW QUALITY PROTEIN: C-C motif chemokine 21 [K13072]
130554867: growth differentiation factor 15 [K05504]
zmp:0000001127 (130554909): interleukin 12A [K05406]
ebi3 (130554915): interleukin-27 subunit beta [K24476]
ccl20a.3 (130555067): C-C motif chemokine 20a.3 [K14625]
bmpr2b (130555219): bone morphogenetic protein receptor type-2 isoform X1 [K04671; EC 2.7.11.30]
edar (130555406): tumor necrosis factor receptor superfamily member EDAR isoform X1 [K05162]
il1rl1 (130555422): interleukin-1 receptor-like 1 isoform X1 [K05171]
il1rl2 (130555423): interleukin-1 receptor type 1 [K04386]
il17d (130555563): interleukin-17D [K05492]
mstnb (130555596): growth/differentiation factor 8 [K05497]
tnfsf13b (130555635): tumor necrosis factor ligand superfamily member 13B isoform X1 [K05476]
cxcr4b (130555641): C-X-C chemokine receptor type 4b [K04189]
ackr3a (130555673): atypical chemokine receptor 3a [K04304]
zmp:0000000936 (130555687): interleukin-1 receptor type 1 [K04386]
tgfbr2l (130555692): TGF-beta receptor type-2 [K04388; EC 2.7.11.30]
acvr2aa (130555845): activin receptor type-2A isoform X1 [K04670; EC 2.7.11.30]
cxcr1 (130555867): C-X-C chemokine receptor type 1 isoform X1 [K05050]
cxcr2 (130555868): C-X-C chemokine receptor type 1 [K05050]
130555912: activin receptor type-1C [K13568; EC 2.7.11.30]
130555957: activin receptor type-1 [K04675; EC 2.7.11.30]
il10rb (130556100): interleukin-10 receptor subunit beta [K05135]
crfb4 (130556107): cytokine receptor family member b4 [K05135]
inhbb (130556181): inhibin beta B chain [K22687]
crfb2 (130556194): cytokine receptor family member b2 [K05131]
bmpr2a (130556298): bone morphogenetic protein receptor type-2a [K04671; EC 2.7.11.30]
130556372: uncharacterized protein LOC130556372 isoform X1 [K05153]
acvr2ab (130556443): activin receptor type-2A isoform X1 [K04670; EC 2.7.11.30]
lepr (130556521): leptin receptor [K05062]
ackr3b (130556732): atypical chemokine receptor 3b [K04304]
ccr7 (130556773): C-C chemokine receptor type 7 [K04182]
acvr1bb (130556786): activin receptor type-1B [K13567; EC 2.7.11.30]
tnfrsf18 (130556856): tumor necrosis factor receptor superfamily member 18 isoform X1 [K05154]
il12rb2 (130556867): interleukin-12 receptor subunit beta-2 [K05064]
gdf5 (130556914): growth/differentiation factor 5 [K04664]
ngfb (130557015): LOW QUALITY PROTEIN: nerve growth factor [K02582]
inha (130557082): inhibin alpha chain [K05500]
130557144: inhibin beta B chain [K22687]
mpl (130557194): thrombopoietin receptor isoform X1 [K05082]
cxcr4a (130557360): C-X-C chemokine receptor type 4a [K04189]
rell1 (130557630): RELT-like protein 1 [K26541]
130557680: tumor necrosis factor receptor superfamily member 11B-like [K05148]
130557681: tumor necrosis factor receptor superfamily member 6B-like isoform X1 [K05143]
csf3r (130557739): granulocyte colony-stimulating factor receptor [K05061]
tgfbr2b (130557748): TGF-beta receptor type-2 [K04388; EC 2.7.11.30]
il6r (130557943): interleukin-6 receptor subunit alpha [K05055]
130558186: C-C chemokine receptor type 5-like [K04180]
gdf6a (130558188): growth/differentiation factor 6-A [K20012]
cd4-1 (130558465): CD4-1 molecule isoform X1 [K06454]
cxcr3.2 (130558473): C-X-C chemokine receptor type 3-2 [K04188]
cxcr3.3 (130558474): C-X-C chemokine receptor type 3.3 [K04188]
cxcr3.1 (130558475): C-X-C chemokine receptor type 3.1 [K04188]
130558479: C-X-C chemokine receptor type 3-like isoform X1 [K04188]
il11a (130558490): uncharacterized protein il11a [K05417]
epoa (130558505): erythropoietin isoform X1 [K05437]
nradd (130558528): tumor necrosis factor receptor superfamily member 16 [K02583]
tnfrsf1a (130558643): tumor necrosis factor receptor superfamily member 1A [K03158]
cd27 (130558645): uncharacterized protein cd27 isoform X1 [K05144]
bmp5 (130559003): bone morphogenetic protein 5 isoform X1 [K04663]
bmp15 (130559139): bone morphogenetic protein 15 [K05498]
gdf10a (130559156): growth/differentiation factor 10 [K22674]
ifngr1l (130559186): interferon gamma receptor 1-like [K05132]
cxcl12a (130559410): chemokine (C-X-C motif) ligand 12a (stromal cell-derived factor 1) [K10031]
cxcl-c13b (130559543): C-X-C motif chemokine 9 [K05416]
bmpr1aa (130559735): bone morphogenetic protein receptor, type IAa isoform X1 [K04673; EC 2.7.11.30]
130560077: interleukin 8 [K10030]
tgfb3 (130560082): transforming growth factor beta-3 proprotein [K13377]
130560091: interleukin 8 [K10030]
cxcl19 (130560101): C-X-C motif chemokine 19 [K10030]
bmp2a (130560256): bone morphogenetic protein 2 [K21283]
130560488: C-C chemokine receptor type 6-like [K04181]
130560534: C-C chemokine receptor type 6-like [K04181]
gdf3 (130560567): protein DVR-1 isoform X1 [K22672]
gdf7 (130560705): growth/differentiation factor 6-A [K20013]
il17a/f1 (130560774): interleukin 17a/f1 [K05494]
fas (130560795): tumor necrosis factor receptor superfamily member 6 [K04390]
bmp4 (130560822): bone morphogenetic protein 4 [K04662]
130561164: bone morphogenetic protein receptor type-1B-like [K13578; EC 2.7.11.30]
gh1 (130561333): somatotropin [K05438]
il21r.1 (130561354): interleukin 21 receptor, tandem duplicate 1 isoform X1 [K05075]
il2rb (130561495): interleukin-2 receptor subunit beta isoform X1 [K05069]
130561570: uncharacterized protein LOC130561570 [K05071]
ifnphi1 (130561720): interferon phi 1 isoform X1 [K05414]
tnfsf14a (130561766): tumor necrosis factor ligand superfamily member 14 [K05477]
ifnphi3 (130561905): interferon phi 3 [K05414]
epor (130561942): erythropoietin receptor [K05079]
ngfra (130562035): tumor necrosis factor receptor superfamily member 16 [K02583]
csf2rb (130562298): cytokine receptor common subunit beta [K04738]
relt (130562472): tumor necrosis factor receptor superfamily member 19L [K05156]
smtla (130562621): somatolactin alpha [K05438]
130562766: C-X-C chemokine receptor type 5 [K04190]
bmp16 (130562873): bone morphogenetic protein 16 [K21283]
il34 (130563000): interleukin-34 [K22633]
il17c (130563070): interleukin-17C [K05491]
lepa (130563137): leptin a [K05424]
il4 (130563397): interleukin-4 [K05430]
tgfb5 (130563435): transforming growth factor beta-2 proprotein [K13376]
cd40lg (130563507): CD40 ligand [K03161]
130563516: interleukin 17B [K05490]
il21 (130563731): interleukin-21 [K05434]
130563732: interleukin 21 [K05434]
osmr (130563889): leukemia inhibitory factor receptor [K05057]
il12ba (130564021): interleukin 12Ba [K05425]
gdf9 (130564051): growth/differentiation factor 9 [K22673]
clcf1 (130564107): uncharacterized protein clcf1 [K05421]
il2rgb (130564184): interleukin 2 receptor, gamma b [K05070]
cxcl14 (130564255): C-X-C motif chemokine 14 [K10033]
tgfb1a (130564574): transforming growth factor, beta 1a [K13375]
130564586: interleukin-1 receptor accessory protein isoform X1 [K04723]
tnfrsf19 (130564896): tumor necrosis factor receptor superfamily member 19 [K05155]
130564920: lymphotoxin alpha (TNF superfamily, member 1) [K05468]
tnfb (130564947): tumor necrosis factor b (TNF superfamily, member 2) [K05468]
il12a (130565029): interleukin-12 subunit alpha [K05406]
bmp10 (130565336): bone morphogenetic protein 10 [K22670]
faslg (130565749): tumor necrosis factor ligand superfamily member 6 [K04389]
ccr6a (130566239): C-C chemokine receptor type 6a [K04181]
il20ra (130566252): interleukin-20 receptor subunit alpha isoform X1 [K05136]
il17a/f3 (130566305): interleukin 17a/f3 [K05494]
tnfrsf21 (130566344): tumor necrosis factor receptor superfamily member 21 [K05157]
bmp2b (130566405): bone morphogenetic protein 2b [K21283]
bmp8a (130566552): bone morphogenetic protein 8A [K16622]
il16 (130566562): pro-interleukin-16 isoform X1 [K22628]
gdf6b (130567035): growth/differentiation factor 6-B [K20012]
tnfa (130567093): tumor necrosis factor a (TNF superfamily, member 2) [K03156]
il6 (130567230): interleukin-6 isoform X1 [K05405]
hdr (130567379): hematopoietic death receptor isoform X1 [K04722]
il17re (130567657): interleukin-17 receptor C isoform X1 [K05168]
130568119: growth hormone receptor-like [K05080]
ccl27a (130568178): C-C motif chemokine 27a [K05513]
130568324: growth hormone receptor-like [K05080]
130568356: interleukin-17 receptor B [K05165]
130568578: C-X-C motif chemokine 11 [K12672]
130568589: C-X-C motif chemokine 11 [K12672]
130568608: C-X-C motif chemokine 11 [K12672]
bmpr1ab (130568819): bone morphogenetic protein receptor, type IAb [K04673; EC 2.7.11.30]
si:rp71-1c10.7 (130568911): tumor necrosis factor receptor superfamily member 12A [K05149]
ifngr1l (130569189): growth/differentiation factor 10b [K22674]
ngfrb (130569293): nerve growth factor receptor b [K02583]
130569328: tumor necrosis factor receptor superfamily member 17 [K05153]
gdf2 (130569426): growth/differentiation factor 2 [K05503]
ndr2 (130569549): nodal-related 2 [K04666]
ndr1 (130569856): nodal-related 1 [K04666]
m17 (130570044): IL-6 subfamily cytokine M17 isoform X1 [K05420]
tgfb1b (130570154): transforming growth factor beta-1 proprotein [K13375]
bmp3 (130570417): bone morphogenetic protein 3 [K05496]
prlra (130570459): LOW QUALITY PROTEIN: prolactin receptor a [K05081]
lifrb (130570653): LIF receptor subunit alpha b [K05058]
il7r (130570769): interleukin-7 receptor subunit alpha [K05072]
tnfrsf1b (130570962): tumor necrosis factor receptor superfamily member 1B [K05141]
il17rc (130571023): uncharacterized protein il17rc [K05166]
bmp7a (130571226): bone morphogenetic protein 7a [K16621]
il10 (130571262): interleukin-10 [K05443]
tnfrsf9b (130571311): tumor necrosis factor receptor superfamily member 9b isoform X1 [K05146]
130571327: interleukin 27 subunit alpha [K22629]
il20 (130571461): interleukin 19 like [K22667]
il12rb1 (130571500): interleukin-31 receptor subunit alpha isoform X1 [K05063]
tnfsf13 (130571573): tumor necrosis factor ligand superfamily member 13 isoform X1 [K05475]
ccl25b (130571710): C-C motif chemokine 25b [K13072]
csf1a (130571733): macrophage colony-stimulating factor 1a [K05453]
130571735: inhibin beta B chain [K22687]
bmp7b (130571871): bone morphogenetic protein 7b [K16621]
acvr1ba (130571904): activin A receptor type 1Ba [K13567; EC 2.7.11.30]
130571915: C-X-C motif chemokine 13 [K10032]
